Organism: Allomeiothermus silvanus DSM 9946, genome GCF_000092125.1 (Deinococcota); 6 of 8 orthologous groups of one pathway present.

- Zwf, Glucose-6-phosphate dehydrogenase (COG0364; EC 1.1.1.49): MESIL_RS12445 (WP_013158875.1, 457 aa), MESIL_RS15805 (WP_013159495.1, 480 aa)
  D-glucose 6-phosphate + NADP(+) = 6-phospho-D-glucono-1,5-lactone + NADPH + H(+)
- Pgl, 6-phosphogluconolactonase (COG0363; EC 3.1.1.31): MESIL_RS12450 (WP_013158876.1, 218 aa)
  6-phospho-D-glucono-1,5-lactone + H2O = 6-phospho-D-gluconate + H(+)
- Rpe, Ribulose-5-phosphate 3-epimerase (COG0036; EC 5.1.3.1): MESIL_RS10435 (WP_013158498.1, 224 aa), MESIL_RS16370 (WP_013159591.1, 224 aa)
  D-ribulose 5-phosphate = D-xylulose 5-phosphate
- RpiA, Ribose 5-phosphate isomerase A (COG0120; EC 5.3.1.6): MESIL_RS09115 (WP_013158247.1, 230 aa)
  aldehydo-D-ribose 5-phosphate = D-ribulose 5-phosphate
- TktA, Transketolase (COG0021; EC 2.2.1.1): MESIL_RS10180 (WP_041653425.1, 652 aa), MESIL_RS16430 (WP_013159603.1, 663 aa)
  D-sedoheptulose 7-phosphate + D-glyceraldehyde 3-phosphate = aldehydo-D-ribose 5-phosphate + D-xylulose 5-phosphate
- TalB, Transaldolase (COG0176; EC 2.2.1.2): MESIL_RS05585 (WP_013157588.1, 217 aa), MESIL_RS10250 (WP_013158460.1, 219 aa)
  D-sedoheptulose 7-phosphate + D-glyceraldehyde 3-phosphate = D-erythrose 4-phosphate + beta-D-fructose 6-phosphate
Not found in this genome: Gnd (COG0362), RpiB (COG0698)

Pathway or system: Pentose phosphate pathway.
